Acarbose and validamycin biosynthesis - Streptomyces anulatus
KEGG pathway sanl00525
Organism: Streptomyces anulatus (Prokaryotes > Bacteria > Actinomycetota > Streptomyces)
Projected from a reference pathway through KEGG orthologs, so not all of it need apply to this organism.
Only part of this genome's gene assignments is listed here.
Class: Metabolism > Biosynthesis of other secondary metabolites

[Reactions]
  Acarbose => Acarbose 7IV-phosphate. ATP + Acarbose <=> ADP + Acarbose 7IV-phosphate (R11184, EC 2.7.1.187). Catalysed by acarbose 7IV-phosphotransferase: KZO11_02960.
  D-Glucose 1-phosphate => dTDP-glucose. dTTP + D-Glucose 1-phosphate <=> Diphosphate + dTDP-glucose (R02328, EC 2.7.7.24). Catalysed by glucose-1-phosphate thymidylyltransferase: KZO11_24450, rfbA (KZO11_29600).
  dTDP-glucose => dTDP-4-oxo-6-deoxy-D-glucose. dTDP-glucose <=> dTDP-4-oxo-6-deoxy-D-glucose + H2O (R06513, EC 4.2.1.46). Catalysed by dTDP-glucose 4,6-dehydratase: rfbB (KZO11_24445), rfbB (KZO11_29535).
